ethanol degradation II

Organism: Pseudomonas fluorescens SBW25
Source: PFLU216595Cyc 22.5 (computationally predicted pathway/genome database)

Reaction steps:
1. ethanol + NAD+ <=> acetaldehyde + NADH + H+ (EC 1.1.1.1; ALCOHOL-DEHYDROG-RXN)
   enzyme: L-threonine dehydrogenase, encoded by PFLU_RS06965
   enzyme: NAD-dependent alcohol dehydrogenase, encoded by PFLU_RS27395
2. acetaldehyde + H2O + NAD+ => acetate + NADH + 2 H+ (EC 1.2.1.3; RXN66-3)
   enzyme: gamma-glutamyl-gamma-aminobutyraldehyde dehydrogenase, encoded by PFLU_RS29420
3. coenzyme A + acetate + ATP => acetyl-CoA + diphosphate + AMP (EC 6.2.1.1; ACETATE--COA-LIGASE-RXN)
   enzyme: acetyl-coenzyme A synthetase, encoded by acs (PFLU_RS23355), acs (PFLU_RS25765)

Genes (4): PFLU_RS06965, PFLU_RS27395, PFLU_RS29420, acs

Identifier: PWY66-21
Pathway class: Ethanol Degradation
Evidence: computational
